MapMan bin: Cellular respiration > pyruvate oxidation > mitochondrial pyruvate dehydrogenase complex > dihydrolipoamide dehydrogenase component E3
Species: Oropetium thomaeum
Database: MapMan bin assignment (PLAZA 5.0)
Identifier: 2.2.1.3
Parent bin: Cellular respiration > pyruvate oxidation > mitochondrial pyruvate dehydrogenase complex

Genes assigned to this bin (3):
- Ot_Chr3_g22248
- Ot_Chr5_g26934
- Ot_Chr5_gn36310
